Organism: Qipengyuania atrilutea. Proteins placed by automatic annotation (unreviewed entries).

Sub-pathway: L-seryl-tRNA(Sec) from L-serine and tRNA(Sec)
Step 1 of 1: serine--tRNA ligase (EC 6.1.1.11). Genes: serS (HUV48_08120, A0A850H341)
  tRNA(Sec) + L-serine + ATP = L-seryl-tRNA(Sec) + AMP + diphosphate + H(+) [RHEA:42580]
  tRNA(Ser) + L-serine + ATP = L-seryl-tRNA(Ser) + AMP + diphosphate + H(+) [RHEA:12292]

Pathway: selenocysteinyl-tRNA(Sec) biosynthesis (aminoacyl-trna biosynthesis) in Qipengyuania atrilutea.
